A KEGG organism pathway
Organism: Phocoena phocoena (harbor porpoise) (Eukaryotes > Animals > Mammals > Artiodactyla)
Derived from the reference map by orthology, which does not show that the pathway is active here.
Only part of this genome's gene assignments is listed here.

Interactions and regulation (reference wiring, genes placed by orthology):
* Key: -> activation, -| inhibition, => induced expression, =| repressed expression, --- binding, -+- dissociation, ..> indirect effect, -/- lost interaction, ... state change.
* EP300/CREBBP --- HIF1A/EPAS1
* HIF1A/EPAS1 => SLC2A1; VEGFA; TGFB1/TGFB2/TGFB3; PDGFB; TGFA
* EGLN3/EGLN1/EGLN2 -> HIF1A/EPAS1
* ARNT/ARNT2 --- HIF1A/EPAS1
* HGF -> MET
* MET -> GAB1 (phosphorylation)
* MET -> GRB2
* GRB2 -> SOS2/SOS1
* GAB1 -> PIK3CB group (PIK3CB, PIK3CA, PIK3CD, PIK3R1, PIK3R2, PIK3R3); CRKL/CRK; PTPN11/136133412 [PTPN11]; GRB2
* PTPN11/136133412 [PTPN11] ..> MAPK1/MAPK3
* MAPK1/MAPK3 -> ETS1; JUN (phosphorylation)
* CRKL/CRK -> RAPGEF1
* RAPGEF1 -> RAP1A/RAP1B/136126414 [RAP1B]
* PIK3CB group ..> AKT1/AKT3/AKT2
* AKT1/AKT3/AKT2 -| BAD
* BRAF/RAF1/ARAF -> MAP2K1/MAP2K2 (phosphorylation)
* MAP2K1/MAP2K2 -> MAPK1/MAPK3 (phosphorylation)
* RAC1 -> PAK1 group (PAK1, PAK2, PAK3, PAK5, PAK6)
* CDC42 -> PAK1 group
* Fumarate -| EGLN3/EGLN1/EGLN2

Genes:
* PIK3CB (136121894): phosphatidylinositol-4,5-bisphosphate 3-kinase catalytic subunit alpha/beta/delta [K00922; EC 2.7.1.153]
* PIK3CA (136122218): phosphatidylinositol-4,5-bisphosphate 3-kinase catalytic subunit alpha/beta/delta [K00922; EC 2.7.1.153]
* PIK3CD (136137001): phosphatidylinositol-4,5-bisphosphate 3-kinase catalytic subunit alpha/beta/delta [K00922; EC 2.7.1.153]
* FH (136122840): fumarate hydratase, class II [K01679; EC 4.2.1.2]
* BAD (136126550): Bcl-2-antagonist of cell death [K02158]
* PIK3R1 (136120986): phosphoinositide-3-kinase regulatory subunit alpha/beta/delta [K02649]
* PIK3R2 (136121133): phosphoinositide-3-kinase regulatory subunit alpha/beta/delta [K02649]
* PIK3R3 (136139988): phosphoinositide-3-kinase regulatory subunit alpha/beta/delta [K02649]
* ETS1 (136127628): C-ets-1 [K02678]
* HRAS (136127647): GTPase HRas [K02833]
* SOS2 (136118126): son of sevenless [K03099]
* SOS1 (136133713): son of sevenless [K03099]
* RBX1 (136130874): E3 ubiquitin-protein ligase RBX1 [K03868; EC 2.3.2.32]
* CUL2 (136142428): cullin 2 [K03870]
* VHL (136129453): von Hippel-Lindau disease tumor supressor [K03871]
* ELOC (136137144): elongin-C [K03872]
* ELOB (136135105): elongin-B [K03873]
* RAP1A (136123965): Ras-related protein Rap-1A [K04353]
* GRB2 (136138086): growth factor receptor-bound protein 2 [K04364]
* BRAF (136128398): B-Raf proto-oncogene serine/threonine-protein kinase [K04365; EC 2.7.11.1]
* RAF1 (136129277): RAF proto-oncogene serine/threonine-protein kinase [K04366; EC 2.7.11.1]
* MAP2K1 (136118026): mitogen-activated protein kinase kinase 1 [K04368; EC 2.7.12.2]
* MAP2K2 (136120576): mitogen-activated protein kinase kinase 2 [K04369; EC 2.7.12.2]
* MAPK1 (136133325): mitogen-activated protein kinase 1/3 [K04371; EC 2.7.11.24]
* MAPK3 (136134400): mitogen-activated protein kinase 1/3 [K04371; EC 2.7.11.24]
* RAC1 (136135112): Ras-related C3 botulinum toxin substrate 1 [K04392]
* CDC42 (136132990): cell division control protein 42 [K04393]
* PAK1 (136127353): p21-activated kinase 1 [K04409; EC 2.7.11.1]
* PAK2 (136122530): p21-activated kinase 2 [K04410; EC 2.7.11.1]
* CRKL (136133214): C-crk adapter molecule crk [K04438]
* CRK (136138462): C-crk adapter molecule crk [K04438]
* JUN (136124869): transcription factor AP-1 [K04448]
* AKT1 (136118632): RAC serine/threonine-protein kinase [K04456; EC 2.7.11.1]
* AKT3 (136136354): RAC serine/threonine-protein kinase [K04456; EC 2.7.11.1]
* AKT2 (136141045): RAC serine/threonine-protein kinase [K04456; EC 2.7.11.1]
* EP300 (136130599): E1A/CREB-binding protein [K04498; EC 2.3.1.48]
* CREBBP (136135641): E1A/CREB-binding protein [K04498; EC 2.3.1.48]
* MET (136128057): proto-oncogene tyrosine-protein kinase Met [K05099; EC 2.7.10.1]
* VEGFA (136128819): (RefSeq) vascular endothelial growth factor A, long form isoform X1 [K05448]
* HGF (136128547): (RefSeq) hepatocyte growth factor isoform X1 [K05460]
* PAK3 (136142803): p21-activated kinase 3 [K05733; EC 2.7.11.1]
* PAK6 (136118118): p21-activated kinase 6 [K05735; EC 2.7.11.1]
* PAK5 (136134613): p21-activated kinase 5 [K05736; EC 2.7.11.1]
* RAPGEF1 (136124082): Rap guanine nucleotide exchange factor 1 [K06277]
* CDKN1A (136129401): cyclin-dependent kinase inhibitor 1A [K06625]
* PTPN11 (136132637): tyrosine-protein phosphatase non-receptor type 11 [K07293; EC 3.1.3.48]
* 136133412: tyrosine-protein phosphatase non-receptor type 11 [K07293; EC 3.1.3.48]
* SLC2A1 (136120150): MFS transporter, SP family, solute carrier family 2 (facilitated glucose transporter), member 1 [K07299]
* KRAS (136130334): GTPase KRas [K07827]
* NRAS (136125894): GTPase NRas [K07828]
* 136126414: Ras-related protein Rap-1B [K07836]
* RAP1B (136130354): Ras-related protein Rap-1B [K07836]
* HIF1A (136117888): hypoxia-inducible factor 1 alpha [K08268]
* TGFA (136133771): (RefSeq) protransforming growth factor alpha isoform X1 [K08774]
* ARAF (136142657): A-Raf proto-oncogene serine/threonine-protein kinase [K08845; EC 2.7.11.1]
* EPAS1 (136133821): hypoxia-inducible factor 2 alpha [K09095]
* ARNT (136128860): aryl hydrocarbon receptor nuclear translocator [K09097]
* TFE3 (136143109): transcription factor E3 [K09105]
* EGLN3 (136118633): hypoxia-inducible factor prolyl hydroxylase [K09592; EC 1.14.11.29]
* EGLN1 (136136121): hypoxia-inducible factor prolyl hydroxylase [K09592; EC 1.14.11.29]
* EGLN2 (136140653): hypoxia-inducible factor prolyl hydroxylase [K09592; EC 1.14.11.29]
* GAB1 (136123443): GRB2-associated-binding protein 1 [K09593]
* FLCN (136138461): folliculin [K09594]
* PRCC (136130777): proline-rich protein PRCC [K13105]
* TGFB1 (136141311): (RefSeq) transforming growth factor beta-1 proprotein isoform X1 [K13375]
* TGFB2 (136119939): (RefSeq) transforming growth factor beta-2 proprotein isoform X1 [K13376]
* TGFB3 (136119455): (RefSeq) transforming growth factor beta-3 proprotein [K13377]
* ARNT2 (136119026): aryl hydrocarbon receptor nuclear translocator 2 [K15589]
* PDGFB (136130582): (RefSeq) platelet-derived growth factor subunit B isoform X1 [K17386]

The pathway described above: Renal cell carcinoma - Phocoena phocoena (harbor porpoise)
KEGG pathway pphc05211
Class: Human Diseases > Cancer: specific types
